One subsystem of AGORA2 Anaerococcus prevotii ACS 065 V Col13, a genome-scale metabolic model of Anaerococcus prevotii ACS 065 V Col13, version 2.01: 6 reactions and 6 genes.

1. Erythrose 4-phosphate dehydrogenase, EC 1.2.1.72
   D-Erythrose 4-phosphate + H2O + NAD+ <=> 4-Phospho-D-erythronate + 2 H+ + NADH  (cytosol)
   Genes: 879305.3.594.peg

2. Erythronate 4-phosphate (4per) dehydrogenase, EC 1.1.1.290
   4-Phospho-D-erythronate + NAD+ <=> H+ + NADH + 2-Oxo-3-hydroxy-4-phosphobutanoate  (cytosol)
   Genes: 879305.3.839_4.peg

3. Pyridoxamine Kinase, EC 2.7.1.35
   ATP + Pyridoxamine => ADP + H+ + Pyridoxamine 5-phosphate  (cytosol)
   Genes: WP_004833908.1 or HMPREF9290_RS00765

4. Pyridoxal Kinase, EC 2.7.1.35
   ATP + Pyridoxal => ADP + H+ + Pyridoxal 5-phosphate  (cytosol)
   Genes: 879305.3.149_11.peg

5. Pyridoxal 5-phosphate synthase, EC 4.3.3.6
   Glyceraldehyde 3-phosphate + L-glutamine + D-ribulose 5-phosphate(2-) <=> L-glutamate + 3 H2O + H+ + phosphate + Pyridoxal 5-phosphate  (cytosol)
   Genes: 879305.3.972_14.peg

6. Pyridoxine Kinase, EC 2.7.1.35
   ATP + Pyridoxine => ADP + H+ + Pyridoxine 5-phosphate  (cytosol)
   Genes: WP_004833908.1 or HMPREF9290_RS00765

Genes: 879305.3.594.peg, 879305.3.839_4.peg, WP_004833908.1, HMPREF9290_RS00765, 879305.3.149_11.peg, 879305.3.972_14.peg

Subsystem: Vitamin B6 metabolism